AMP biosynthesis via salvage pathway in Aspergillus fumigatus A1163

Class: Purine metabolism. Proteins placed by automatic annotation (unreviewed entries).

Sub-pathway: AMP from adenine
Step 1 of 1: adenine phosphoribosyltransferase (EC 2.4.2.7). Genes: AFUB_088870 (B0YC46)
  AMP + diphosphate = 5-phospho-alpha-D-ribose 1-diphosphate + adenine [RHEA:16609]

Sub-pathway: AMP from adenosine
Step 1 of 1: adenosine kinase (EC 2.7.1.20). Genes: AFUB_053920 (B0Y3E5)
  adenosine + ATP = AMP + ADP + H(+) [RHEA:20824]
